Organism: Sulfitobacter indolifex DSM 14862, genome GCF_022788655.1 (Alphaproteobacteria); 5 of 10 orthologous groups of one pathway present.

- AcoB, Pyruvate/2-oxoglutarate/acetoin dehydrogenase complex, dehydrogenase (E1) component, beta subunit (COG0022; EC 1.2.4.1): DSM14862_RS03765 (WP_007119089.1, 724 aa), DSM14862_RS08995 (WP_007119946.1, 464 aa)
  N(6)-[(R)-lipoyl]-L-lysyl-[protein] + pyruvate + H(+) = N(6)-[(R)-S(8)-acetyldihydrolipoyl]-L-lysyl-[protein] + CO2
- AceF, Pyruvate/2-oxoglutarate dehydrogenase complex, dihydrolipoamide acyltransferase (E2) component (COG0508; EC 2.3.1.12): DSM14862_RS08995 (WP_007119946.1, 464 aa), DSM14862_RS09000 (WP_007119947.1, 453 aa), DSM14862_RS12315 (WP_007117579.1, 528 aa)
  N(6)-[(R)-dihydrolipoyl]-L-lysyl-[protein] + acetyl-CoA = N(6)-[(R)-S(8)-acetyldihydrolipoyl]-L-lysyl-[protein] + CoA
- PorG, Pyruvate:ferredoxin oxidoreductase or related 2-oxoacid:ferredoxin oxidoreductase, gamma subunit (COG1014; EC 1.2.7.1): DSM14862_RS08665 (WP_007119877.1, 1138 aa), DSM14862_RS11070 (WP_007120499.1, 1133 aa), DSM14862_RS19050 (WP_243254635.1, 512 aa)
  2 oxidized [2Fe-2S]-[ferredoxin] + pyruvate + CoA = 2 reduced [2Fe-2S]-[ferredoxin] + acetyl-CoA + CO2 + H(+)
- AcoA, TPP-dependent pyruvate or acetoin dehydrogenase subunit alpha (COG1071; EC 1.2.4.1): DSM14862_RS03765 (WP_007119089.1, 724 aa), DSM14862_RS08990 (WP_007119945.1, 335 aa)
  N(6)-[(R)-lipoyl]-L-lysyl-[protein] + pyruvate + H(+) = N(6)-[(R)-S(8)-acetyldihydrolipoyl]-L-lysyl-[protein] + CO2
- AceE, Pyruvate dehydrogenase complex, dehydrogenase (E1) component (COG2609; EC 1.2.4.1): DSM14862_RS19640 (WP_243254613.1, 794 aa)
  N(6)-[(R)-lipoyl]-L-lysyl-[protein] + pyruvate + H(+) = N(6)-[(R)-S(8)-acetyldihydrolipoyl]-L-lysyl-[protein] + CO2
Not found in this genome: PorA (COG0674), PorB (COG1013), PorD (COG1144), PflD (COG1882), PDC1 (COG3961)

Pathway or system: Pyruvate oxidation.
